Protoheme biosynthesis in Adhaeribacter pallidiroseus

Class: Porphyrin-containing compound metabolism. Proteins placed by automatic annotation (unreviewed entries).

Sub-pathway: protoheme from protoporphyrin-IX
Step 1 of 1: protoporphyrin ferrochelatase (EC 4.98.1.1); coproporphyrin ferrochelatase (EC 4.99.1.9). Genes: hemH (AHMF7616_04925, A0A369QNH5)
  heme b + 2 H(+) = protoporphyrin IX + Fe(2+) [RHEA:22584]
  Fe-coproporphyrin III + 2 H(+) = coproporphyrin III + Fe(2+) [RHEA:49572]
